MapMan bin: Protein biosynthesis > translation initiation > Pre-Initiation Complex (PIC) module > eIF3 mRNA-to-PIC binding complex > component eIF3i
Species: Davidia involucrata
Database: MapMan bin assignment (PLAZA 5.0)
Identifier: 17.4.1.3.9
Parent bin: Protein biosynthesis > translation initiation > Pre-Initiation Complex (PIC) module > eIF3 mRNA-to-PIC binding complex

Genes assigned to this bin (1):
- Dinv37405
